# Cell cycle organisation > DNA replication > telomere replication > telomerase ribonucleoprotein complex > reverse transcriptase protein component TERT

Organism: Carpinus fangiana
Source: MapMan bin assignment (PLAZA 5.0)

Genes assigned to this bin (2):
- Cfa008089
- Cfa026815

Identifier: 13.2.5.1.1
Parent bin: Cell cycle organisation > DNA replication > telomere replication > telomerase ribonucleoprotein complex
